Riboflavin metabolism - Fidelibacter multiformis
KEGG pathway fml00740
Organism: Fidelibacter multiformis (Prokaryotes > Bacteria > Fidelibacterota > Fidelibacter)
The steps and any description are KEGG's general ones. This genome's genes are matched to them by orthology.
Only part of this genome's gene assignments is listed here.
Class: Metabolism > Metabolism of cofactors and vitamins

Reactions
2,5-Diamino-6-(5-phospho-D-ribosylamino)pyrimidin-4(3H)-one => 5-Amino-6-(5'-phosphoribosylamino)uracil. 2,5-Diamino-6-(5-phospho-D-ribosylamino)pyrimidin-4(3H)-one + H2O <=> 5-Amino-6-(5'-phosphoribosylamino)uracil + Ammonia (R03459, EC 3.5.4.26). Catalysed by diaminohydroxyphosphoribosylaminopyrimidine deaminase / 5-amino-6-(5-phosphoribosylamino)uracil reductase: ribD (FMIA91_04130).
5-Amino-6-(5'-phosphoribosylamino)uracil => 5-Amino-6-(5'-phospho-D-ribitylamino)uracil. 5-Amino-6-(5'-phospho-D-ribitylamino)uracil + NADP+ <=> 5-Amino-6-(5'-phosphoribosylamino)uracil + NADPH + H+ (R03458, EC 1.1.1.193). Catalysed by diaminohydroxyphosphoribosylaminopyrimidine deaminase / 5-amino-6-(5-phosphoribosylamino)uracil reductase: ribD.
5-Amino-6-(1-D-ribitylamino)uracil + L-3,4-Dihydroxybutan-2-one 4-phosphate => 6,7-Dimethyl-8-(D-ribityl)lumazine. 5-Amino-6-(1-D-ribitylamino)uracil + L-3,4-Dihydroxybutan-2-one 4-phosphate <=> 6,7-Dimethyl-8-(D-ribityl)lumazine + 2 H2O + Orthophosphate (R04457, EC 2.5.1.78). Catalysed by 6,7-dimethyl-8-ribityllumazine synthase: ribE (FMIA91_04160).

Modules complete in this genome
Riboflavin biosynthesis, plants and bacteria, GTP => riboflavin/FMN/FAD (M00125)
